Pathway: beta-Alanine metabolism - Sulfitobacter albidus
KEGG pathway sual00410
Organism: Sulfitobacter albidus (Prokaryotes > Bacteria > Alphaproteobacteria > Sulfitobacter)
The steps and any description are KEGG's general ones. This genome's genes are matched to them by orthology.
Class: Metabolism > Metabolism of other amino acids

[Pyrimidine degradation, uracil => beta-alanine, thymine => 3-aminoisobutanoate (module M00046, complete in this genome)]
1) Uracil <=> 5,6-Dihydrouracil. 5,6-Dihydrouracil + NAD+ <=> Uracil + NADH + H+ (R00977, EC 1.3.1.1). Catalysed by dihydropyrimidine dehydrogenase (NAD+) subunit PreT: KDD17_00730; dihydropyrimidine dehydrogenase (NAD+) subunit PreA: preA (KDD17_00740).
2) 5,6-Dihydrouracil <=> 3-Ureidopropionate. 5,6-Dihydrouracil + H2O <=> 3-Ureidopropionate (R02269, EC 3.5.2.2). Catalysed by dihydropyrimidinase: hydA (KDD17_00760).
3) 3-Ureidopropionate <=> beta-Alanine. 3-Ureidopropionate + H2O <=> beta-Alanine + CO2 + Ammonia (R00905, EC 3.5.1.6). Catalysed by beta-ureidopropionase / N-carbamoyl-L-amino-acid hydrolase: KDD17_00145, KDD17_00755.
4) New starting compound: Thymine => (R)-5,6-Dihydrothymine. (R)-5,6-Dihydrothymine + NAD+ <=> Thymine + NADH + H+ (R11026, EC 1.3.1.1). Catalysed by dihydropyrimidine dehydrogenase (NAD+) subunit PreT: KDD17_00730; dihydropyrimidine dehydrogenase (NAD+) subunit PreA: preA.
5) (R)-5,6-Dihydrothymine => (R)-3-Ureidoisobutyrate. (R)-5,6-Dihydrothymine + H2O <=> (R)-3-Ureidoisobutyrate (R03055, EC 3.5.2.2). Catalysed by dihydropyrimidinase: hydA.
6) (R)-3-Ureidoisobutyrate => (R)-3-Amino-2-methylpropanoate. (R)-3-Ureidoisobutyrate + H2O <=> (R)-3-Amino-2-methylpropanoate + CO2 + Ammonia (R04666, EC 3.5.1.6). Catalysed by beta-ureidopropionase / N-carbamoyl-L-amino-acid hydrolase: KDD17_00145, KDD17_00755.

[Further reactions]
- Propenoyl-CoA <=> 3-Hydroxypropionyl-CoA. 3-Hydroxypropionyl-CoA <=> Propenoyl-CoA + H2O (R03045, EC 4.2.1.17). Catalysed by 3-hydroxyacyl-CoA dehydrogenase / enoyl-CoA hydratase / 3-hydroxybutyryl-CoA epimerase: KDD17_10840.
- 3-Oxopropanoate => Acetyl-CoA. 3-Oxopropanoate + CoA + NAD+ <=> Acetyl-CoA + CO2 + NADH + H+ (R00705, EC 1.2.1.18, 1.2.1.27). Catalysed by malonate-semialdehyde dehydrogenase (acetylating) / methylmalonate-semialdehyde dehydrogenase: KDD17_05410.
- 3-Oxopropanoate => Acetyl-CoA. 3-Oxopropanoate + CoA + NADP+ <=> Acetyl-CoA + CO2 + NADPH + H+ (R00706, EC 1.2.1.18). Catalysed by malonate-semialdehyde dehydrogenase (acetylating) / methylmalonate-semialdehyde dehydrogenase: KDD17_05410.
- beta-Alanine <=> 3-Oxopropanoate. beta-Alanine + 2-Oxoglutarate <=> 3-Oxopropanoate + L-Glutamate (R00908, EC 2.6.1.19). Catalysed by 4-aminobutyrate aminotransferase / (S)-3-amino-2-methylpropionate transaminase / 5-aminovalerate transaminase: gabT (KDD17_13585).
- 3-Aminopropanal => beta-Alanine. 3-Aminopropanal + NAD+ + H2O <=> beta-Alanine + NADH + H+ (R00904, EC 1.2.1.3). Catalysed by aldehyde dehydrogenase (NAD+): KDD17_00010, KDD17_02760, KDD17_04265.
- 4-Aminobutyraldehyde => 4-Aminobutanoate. 4-Aminobutyraldehyde + NAD+ + H2O <=> 4-Aminobutanoate + NADH + H+ (R02549, EC 1.2.1.3). Catalysed by aldehyde dehydrogenase (NAD+): KDD17_00010, KDD17_02760, KDD17_04265.

[Compounds on the reference map, across all species]
Acetyl-CoA; L-Aspartate; Malonyl-CoA; beta-Alanine; Propanoyl-CoA; Uracil; L-Histidine; 3-Oxopropanoate; Spermidine; 4-Aminobutanoate; Malonate; Carnosine; 5,6-Dihydrouracil; 4-Aminobutyraldehyde; Spermine; Propynoate; Pantothenate; Propenoyl-CoA; 1,3-Diaminopropane; 3-Hydroxypropanoate; N-Acetyl-beta-alanine; beta-Alanyl-N(pi)-methyl-L-histidine; beta-Alanyl-CoA; 3-Ureidopropionate; D-4'-Phosphopantothenate; Quinolinate; beta-Alanyl-L-arginine; beta-Alanyl-L-lysine; 3-Aminopropanal; 3-Hydroxypropionyl-CoA; beta-Nitropropanoate; 3-Aminopropiononitrile

[Modules complete in this genome]
- Pyrimidine degradation, uracil => beta-alanine, thymine => 3-aminoisobutanoate (M00046)

[Related pathways]
- Fatty acid biosynthesis; Pyrimidine metabolism; Alanine, aspartate and glutamate metabolism; Arginine and proline metabolism; Cyanoamino acid metabolism; Propanoate metabolism; Pantothenate and CoA biosynthesis
